Spermine biosynthesis

Organism: Avena sativa
Source: Plant Reactome R-ASA-1119317; GO: spermine biosynthetic process (GO:0006597)

Inferred computationally, by protein orthology, from the curated rice pathway; names of forms and residue numbers follow that pathway's proteins.

Parent pathway: Amine and polyamine biosynthesis

Steps in order:

Step 1. Adenosylmethionine decarboxylase
AdoMet -> CO2 + dc-AdoMet
Location: cytosol
Catalysed by: adenosylmethionine decarboxylase, adenosylmethionine decarboxylase activity (EC 4.1.1.50)
Where:
  AdoMet = S-adenosyl-L-methionine zwitterion
  dc-AdoMet = S-adenosylmethioninaminium
  adenosylmethionine decarboxylase = any of Homologues of adenosinemethionine decarboxylase (LOC_Os02g39790.1), Homologues of adenosinemethionine decarboxylase (LOC_Os04g42090)
  Homologues of adenosinemethionine decarboxylase (LOC_Os02g39790.1) = any of AVESA.00001b.r3.6Ag0001455, AVESA.00001b.r3.6Dg0001142, AVESA.00001b.r3.6Cg0003463
  Homologues of adenosinemethionine decarboxylase (LOC_Os04g42090) = any of AVESA.00001b.r3.2Ag0001496, AVESA.00001b.r3.2Dg0001417, AVESA.00001b.r3.2Cg0002211
Next: step 2
Leads on, in another pathway, to: Spermidine synthase (in Spermidine biosynthesis)

Step 2. Spermine synthase
dc-AdoMet + SPM -> 5'-methylthioadenosine + SPN
Location: cytosol
Catalysed by: spermidine synthase, spermine synthase activity (EC 2.5.1.22)
Where:
  SPM = spermidine(3+)
  5'-methylthioadenosine = 5'-S-methyl-5'-thioadenosine
  SPN = spermine(4+)
  spermidine synthase = any of Homologues of spermidine synthase (LOC_OS06G33710.1), Homologues of spermidine synthase (LOC_OS07G22600.1)
  Homologues of spermidine synthase (LOC_OS06G33710.1) = any of AVESA.00001b.r3.7Dg0001923, AVESA.00001b.r3.4Cg0001696, AVESA.00001b.r3.7Ag0002903
  Homologues of spermidine synthase (LOC_OS07G22600.1) = any of AVESA.00001b.r3.7Dg0001012, AVESA.00001b.r3.7Cg0002757, AVESA.00001b.r3.7Ag0002028

Participating genes (12): AVESA.00001b.r3.2Ag0001496, AVESA.00001b.r3.2Cg0002211, AVESA.00001b.r3.2Dg0001417, AVESA.00001b.r3.4Cg0001696, AVESA.00001b.r3.6Ag0001455, AVESA.00001b.r3.6Cg0003463, AVESA.00001b.r3.6Dg0001142, AVESA.00001b.r3.7Ag0002028, AVESA.00001b.r3.7Ag0002903, AVESA.00001b.r3.7Cg0002757, AVESA.00001b.r3.7Dg0001012, AVESA.00001b.r3.7Dg0001923